Alanine, aspartate and glutamate metabolism - Acetobacter senegalensis
KEGG pathway asz00250
Organism: Acetobacter senegalensis (Prokaryotes > Bacteria > Alphaproteobacteria > Acetobacter)
Genes are placed on KEGG's reference pathway by orthology. The organism may not use every step.
Class: Metabolism > Amino acid metabolism

GABA (gamma-Aminobutyrate) shunt (module M00027, partly present)
1. L-Glutamate => 4-Aminobutanoate. Reaction R00261. No gene is listed for this step.
2. 4-Aminobutanoate <=> Succinate semialdehyde. 4-Aminobutanoate + 2-Oxoglutarate <=> Succinate semialdehyde + L-Glutamate (R01648, EC 2.6.1.19). Catalysed by 4-aminobutyrate aminotransferase / (S)-3-amino-2-methylpropionate transaminase / 5-aminovalerate transaminase: gabT (ASN_2018).
3. Succinate semialdehyde => Succinate. Succinate semialdehyde + NAD+ + H2O <=> Succinate + NADH + H+ (R00713, EC 1.2.1.16). Catalysed by succinate-semialdehyde dehydrogenase / glutarate-semialdehyde dehydrogenase: attK (ASN_1602), attK (ASN_1356), ASN_771, ASN_870, ASN_2173, gabD (ASN_3372), gabD (ASN_3446). Alternatively: Succinate semialdehyde + NADP+ + H2O <=> Succinate + NADPH + H+ (R00714, EC 1.2.1.16, 1.2.1.79). Catalysed by succinate-semialdehyde dehydrogenase / glutarate-semialdehyde dehydrogenase: attK, ASN_771, ASN_870, ASN_2173, gabD.

Further reactions
- L-Glutamate <=> Ammonia + 2-Oxoglutarate. L-Glutamate + NADP+ + H2O <=> 2-Oxoglutarate + Ammonia + NADPH + H+ (R00248, EC 1.4.1.13). Catalysed by glutamate synthase (NADPH) large chain: gltB (ASN_736); glutamate synthase (NADPH) small chain: gltD (ASN_737).
- L-Glutamine + 2-Oxoglutarate => L-Glutamate. 2 L-Glutamate + NADP+ <=> L-Glutamine + 2-Oxoglutarate + NADPH + H+ (R00114, EC 1.4.1.13). Catalysed by glutamate synthase (NADPH) large chain: gltB; glutamate synthase (NADPH) small chain: gltD.
- L-Glutamate => L-Glutamine. ATP + L-Glutamate + Ammonia <=> ADP + Orthophosphate + L-Glutamine (R00253, EC 6.3.1.2). Catalysed by glutamine synthetase: glnA (ASN_2831).
- L-Glutamine => Ammonia + L-Glutamate. L-Glutamine + H2O <=> L-Glutamate + Ammonia (R00256, EC 3.5.1.2, 6.3.5.5). Catalysed by carbamoyl-phosphate synthase large subunit: carB (ASN_168); carbamoyl-phosphate synthase small subunit: carA (ASN_166); phosphoribosylformylglycinamidine synthase subunit PurQ / glutaminase: purQ (ASN_3647).
- L-Glutamine => Carbamoyl phosphate. 2 ATP + L-Glutamine + HCO3- + H2O <=> 2 ADP + Orthophosphate + L-Glutamate + Carbamoyl phosphate (R00575, EC 6.3.5.5). Catalysed by carbamoyl-phosphate synthase large subunit: carB; carbamoyl-phosphate synthase small subunit: carA.
- L-Glutamine => D-Glucosamine 6-phosphate. L-Glutamine + D-Fructose 6-phosphate <=> L-Glutamate + D-Glucosamine 6-phosphate (R00768, EC 2.6.1.16). Catalysed by glutamine---fructose-6-phosphate transaminase (isomerizing): glmS (ASN_3109).
- L-Glutamine => 5-Phosphoribosylamine. 5-Phosphoribosylamine + Diphosphate + L-Glutamate <=> L-Glutamine + 5-Phospho-alpha-D-ribose 1-diphosphate + H2O (R01072, EC 2.4.2.14). Catalysed by amidophosphoribosyltransferase: purF (ASN_1147).
- (S)-1-Pyrroline-5-carboxylate <=> L-Glutamate. (S)-1-Pyrroline-5-carboxylate + NAD+ + 2 H2O <=> L-Glutamate + NADH + H+ (R00707, EC 1.2.1.88). Catalysed by RHH-type transcriptional regulator, proline utilization regulon repressor / proline dehydrogenase / delta 1-pyrroline-5-carboxylate dehydrogenase: putA (ASN_2931).
- (S)-1-Pyrroline-5-carboxylate <=> L-Glutamate. (S)-1-Pyrroline-5-carboxylate + NADP+ + 2 H2O <=> L-Glutamate + NADPH + H+ (R00708, EC 1.2.1.88). Catalysed by RHH-type transcriptional regulator, proline utilization regulon repressor / proline dehydrogenase / delta 1-pyrroline-5-carboxylate dehydrogenase: putA.
- L-Aspartate <=> Oxaloacetate. L-Aspartate + 2-Oxoglutarate <=> Oxaloacetate + L-Glutamate (R00355, EC 2.6.1.1). Catalysed by aspartate aminotransferase: aatA (ASN_689), aatA (ASN_690), aatA (ASN_3275); aspartate aminotransferase: tatA (ASN_1331).
- L-Aspartate => L-Alanine. L-Aspartate <=> L-Alanine + CO2 (R00397, EC 4.1.1.12). Catalysed by aspartate 4-decarboxylase: ASN_851.
- L-Aspartate <=> L-Asparagine. ATP + L-Aspartate + L-Glutamine + H2O <=> AMP + Diphosphate + L-Asparagine + L-Glutamate (R00578, EC 6.3.5.4). Catalysed by asparagine synthase (glutamine-hydrolysing): ASN_2988.
- L-Aspartate => N6-(1,2-Dicarboxyethyl)-AMP. GTP + IMP + L-Aspartate <=> GDP + Orthophosphate + N6-(1,2-Dicarboxyethyl)-AMP (R01135, EC 6.3.4.4). Catalysed by adenylosuccinate synthase: purA (ASN_1914).
- N6-(1,2-Dicarboxyethyl)-AMP => Fumarate. N6-(1,2-Dicarboxyethyl)-AMP <=> Fumarate + AMP (R01083, EC 4.3.2.2). Catalysed by adenylosuccinate lyase: purB (ASN_3643).
- L-Aspartate => N-Carbamoyl-L-aspartate. Carbamoyl phosphate + L-Aspartate <=> Orthophosphate + N-Carbamoyl-L-aspartate (R01397, EC 2.1.3.2). Catalysed by aspartate carbamoyltransferase catalytic subunit: pyrB (ASN_388).
- L-Aspartate => N-(L-Arginino)succinate. ATP + L-Citrulline + L-Aspartate <=> AMP + Diphosphate + N-(L-Arginino)succinate (R01954, EC 6.3.4.5). Catalysed by argininosuccinate synthase: argG (ASN_3363).
- N-(L-Arginino)succinate => Fumarate. N-(L-Arginino)succinate <=> Fumarate + L-Arginine (R01086, EC 4.3.2.1). Catalysed by argininosuccinate lyase: argH (ASN_308).
